MapMan bin: Protein modification > glycosylation > N-linked glycosylation > complex N-glycan maturation > class-I glucosidase I
Species: Secale cereale
Database: MapMan bin assignment (PLAZA 5.0)
Identifier: 18.1.1.6.1
Parent bin: Protein modification > glycosylation > N-linked glycosylation > complex N-glycan maturation

Genes assigned to this bin (2):
- GWHGASIY017684
- GWHGASIY034632
